N(7)-methylguanine-tRNA biosynthesis in Defluviicoccus vanus

Class: tRNA modification. Proteins placed by automatic annotation (unreviewed entries).

Member: tRNA (guanine(46)-N(7))-methyltransferase (EC 2.1.1.33). Genes: trmB (HQ394_05420, A0A7H1N608)
  guanosine(46) in tRNA + S-adenosyl-L-methionine = N(7)-methylguanosine(46) in tRNA + S-adenosyl-L-homocysteine [RHEA:42708]
